Pathway: Caprolactam degradation - Salinimicrobium tongyeongense
KEGG pathway sahn00930
Organism: Salinimicrobium tongyeongense (Prokaryotes > Bacteria > Bacteroidota > Salinimicrobium)
The steps and any description are KEGG's general ones. This genome's genes are matched to them by orthology.
Only part of this genome's gene assignments is listed here.
Class: Metabolism > Xenobiotics biodegradation and metabolism

Reactions
  epsilon-Caprolactone => 6-Hydroxyhexanoic acid. epsilon-Caprolactone + H2O <=> 6-Hydroxyhexanoic acid (R03751, EC 3.1.1.17). Catalysed by gluconolactonase: JRG66_11055.
  6-Hydroxyhexanoic acid => Adipate semialdehyde. 6-Hydroxyhexanoic acid + NADP+ <=> Adipate semialdehyde + NADPH + H+ (R05231, EC 1.1.1.2). Catalysed by alcohol dehydrogenase (NADP+): JRG66_02390.
